Organism: Neolewinella xylanilytica. Proteins placed by automatic annotation (unreviewed entries).

Sub-pathway: L-glutamate 5-semialdehyde from L-glutamate
Step 1 of 2: glutamate 5-kinase (EC 2.7.2.11). Genes: proB (CLV84_1094, A0A2S6I9F3)
  L-glutamate + ATP = L-glutamyl 5-phosphate + ADP [RHEA:14877]
Step 2 of 2: glutamate-5-semialdehyde dehydrogenase (EC 1.2.1.41). Genes: proA (CLV84_0377, A0A2S6I7F0)
  L-glutamate 5-semialdehyde + phosphate + NADP(+) = L-glutamyl 5-phosphate + NADPH + H(+) [RHEA:19541]

Sub-pathway: L-proline from L-glutamate 5-semialdehyde
Step 1 of 1: pyrroline-5-carboxylate reductase (EC 1.5.1.2). Genes: proC (CLV84_4239, A0A2S6HZY2)
  L-proline + NADP(+) = (S)-1-pyrroline-5-carboxylate + NADPH + 2 H(+) [RHEA:14109]
  L-proline + NAD(+) = (S)-1-pyrroline-5-carboxylate + NADH + 2 H(+) [RHEA:14105]

Not placed at a step:
Other members. Genes: CLV84_2694 (A0A2S6I3N6)

Pathway: L-proline biosynthesis (amino-acid biosynthesis) in Neolewinella xylanilytica.
